Multi-process regulation > phosphatidylinositol and inositol phosphate system > degradation > inositol-phosphate monophosphatase (IMPL)
Pisum sativum, MapMan bin assignment (PLAZA 5.0)

Identifier: 27.5.2.2
Parent bin: Multi-process regulation > phosphatidylinositol and inositol phosphate system > degradation

Genes assigned to this bin (1):
- Psat1g023920
